Cell Envelope Biosynthesis in Alicyclobacillus acidocaldarius subsp acidocaldarius DSM 446
Subsystem of EMBL GEMs Alicyclobacillus acidocaldarius subsp acidocaldarius DSM 446, a genome-scale metabolic model of Alicyclobacillus acidocaldarius subsp acidocaldarius DSM 446. It holds 108 reactions and 46 genes.
The model file names no subsystems; reactions are grouped by the subsystem or pathway that their identifiers have in BiGG, VMH, KEGG or MetaCyc, so a group may be only a fragment of its pathway.

reaction | equation | compartment | EC | gene rule | PMID
3-oxoacyl-[acyl-carrier-protein] reductase (n-C4:0) | Acetoacetyl-ACP + H+ + NADPH ⇌ (3R)-3-Hydroxyacyl-[acyl-carrier protein] + NADP+ | cytosol | 1.1.1.100 | WP_012810583.1 or WP_012810635.1 or WP_012810702.1 or WP_012811659.1 | -
3-hydroxyacyl-[acyl-carrier-protein] dehydratase (n-C4:0) | (3R)-3-Hydroxyacyl-[acyl-carrier protein] → But-2-enoyl-[acyl-carrier protein] + H2O | cytosol | 4.2.1.58 | WP_012811959.1 | -
Enoyl-[acyl-carrier-protein] reductase (NADH) (n-C4:0) | But-2-enoyl-[acyl-carrier protein] + H+ + NADH → Butyryl-ACP (n-C4:0ACP) + NAD+ | cytosol | 2.3.1.- | - | -
3-oxoacyl-[acyl-carrier-protein] synthase (n-C6:0) | Butyryl-ACP (n-C4:0ACP) + H+ + Malonyl-[acyl-carrier protein] → 3-Oxohexanoyl-[acyl-carrier protein] + Acyl carrier protein + CO2 | cytosol | 2.3.1.86 | WP_012809482.1 or WP_012810703.1 or WP_012811662.1 | -
3-oxoacyl-[acyl-carrier-protein] reductase (n-C6:0) | 3-Oxohexanoyl-[acyl-carrier protein] + H+ + NADPH ⇌ (R)-3-Hydroxyhexanoyl-[acyl-carrier protein] + NADP+ | cytosol | 2.3.1.86 | WP_012810583.1 or WP_012810635.1 or WP_012810702.1 or WP_012811659.1 | -
3-hydroxyacyl-[acyl-carrier-protein] dehydratase (n-C6:0) | (R)-3-Hydroxyhexanoyl-[acyl-carrier protein] → H2O + Trans-Hex-2-enoyl-[acyl-carrier protein] | cytosol | 4.2.1.59 | WP_012811959.1 | -
Enoyl-[acyl-carrier-protein] reductase (NADPH) (n-C6:0) | H+ + NADPH + Trans-Hex-2-enoyl-[acyl-carrier protein] → Hexanoyl-ACP (n-C6:0ACP) + NADP+ | cytosol | 2.3.1.86 | - | -
3-oxoacyl-[acyl-carrier-protein] synthase (n-C8:0) | H+ + Hexanoyl-ACP (n-C6:0ACP) + Malonyl-[acyl-carrier protein] → 3-Oxooctanoyl-[acyl-carrier protein] + Acyl carrier protein + CO2 | cytosol | 2.3.1.86 | WP_012809482.1 or WP_012810703.1 or WP_012811662.1 | -
3-oxoacyl-[acyl-carrier-protein] reductase (n-C8:0) | 3-Oxooctanoyl-[acyl-carrier protein] + H+ + NADPH ⇌ (R)-3-Hydroxyoctanoyl-[acyl-carrier protein] + NADP+ | cytosol | 2.3.1.86 | WP_012810583.1 or WP_012810635.1 or WP_012810702.1 or WP_012811659.1 | -
3-hydroxyacyl-[acyl-carrier-protein] dehydratase (n-C8:0) | (R)-3-Hydroxyoctanoyl-[acyl-carrier protein] → H2O + Trans-Oct-2-enoyl-[acyl-carrier protein] | cytosol | 4.2.1.59 | WP_012811959.1 | -
Enoyl-[acyl-carrier-protein] reductase (NADPH) (n-C8:0) | H+ + NADPH + Trans-Oct-2-enoyl-[acyl-carrier protein] → NADP+ + Octanoyl-ACP (n-C8:0ACP) | cytosol | 2.3.1.86 | - | -
3-oxoacyl-[acyl-carrier-protein] synthase (n-C10:0) | H+ + Malonyl-[acyl-carrier protein] + Octanoyl-ACP (n-C8:0ACP) → 3-Oxodecanoyl-[acyl-carrier protein] + Acyl carrier protein + CO2 | cytosol | 2.3.1.86 | WP_012809482.1 or WP_012810703.1 or WP_012811662.1 | -
3-oxoacyl-[acyl-carrier-protein] reductase (n-C10:0) | 3-Oxodecanoyl-[acyl-carrier protein] + H+ + NADPH ⇌ (R)-3-Hydroxydecanoyl-[acyl-carrier protein] + NADP+ | cytosol | 2.3.1.86 | WP_012810583.1 or WP_012810635.1 or WP_012810702.1 or WP_012811659.1 | -
3-hydroxyacyl-[acyl-carrier-protein] dehydratase (n-C10:0) | (R)-3-Hydroxydecanoyl-[acyl-carrier protein] → H2O + Trans-Dec-2-enoyl-[acyl-carrier protein] | cytosol | 4.2.1.59 | WP_012811959.1 | -
Trans-2-decenoyl-ACP isomerase | Trans-Dec-2-enoyl-[acyl-carrier protein] ⇌ Cis-dec-3-enoyl-[acyl-carrier protein] (n-C10:1) | cytosol | - | - | -
3-oxoacyl-[acyl-carrier-protein] synthase (n-C12:1) | Cis-dec-3-enoyl-[acyl-carrier protein] (n-C10:1) + H+ + Malonyl-[acyl-carrier protein] → 3-oxo-cis-dodec-5-enoyl-[acyl-carrier protein] + Acyl carrier protein + CO2 | cytosol | 2.3.1.41 | WP_012809482.1 or WP_012810703.1 or WP_012811662.1 | -
3-oxoacyl-[acyl-carrier-protein] reductase (n-C12:1) | 3-oxo-cis-dodec-5-enoyl-[acyl-carrier protein] + H+ + NADPH → (R)-3-hydroxy-cis-dodec-5-enoyl-[acyl-carrier protein] + NADP+ | cytosol | 1.1.1.100 | WP_012810583.1 or WP_012810635.1 or WP_012810702.1 or WP_012811659.1 | -
3-hydroxyacyl-[acyl-carrier-protein] dehydratase (n-C12:1) | (R)-3-hydroxy-cis-dodec-5-enoyl-[acyl-carrier protein] → H2O + Trans-3-cis-5-dodecenoyl-[acyl-carrier protein] | cytosol | 4.2.1.61 | WP_012811959.1 | -
Enoyl-[acyl-carrier-protein] reductase (NADPH) (n-C12:1) | H+ + NADPH + Trans-3-cis-5-dodecenoyl-[acyl-carrier protein] → Cis-dodec-5-enoyl-[acyl-carrier protein] (n-C12:1) + NADP+ | cytosol | 1.3.1.10 | - | -
3-oxoacyl-[acyl-carrier-protein] synthase (n-C14:1) | Cis-dodec-5-enoyl-[acyl-carrier protein] (n-C12:1) + H+ + Malonyl-[acyl-carrier protein] → 3-oxo-cis-myristol-7-eoyl-[acyl-carrier protein] + Acyl carrier protein + CO2 | cytosol | 2.3.1.41 | WP_012809482.1 or WP_012810703.1 or WP_012811662.1 | -
3-oxoacyl-[acyl-carrier-protein] reductase (n-C14:1) | 3-oxo-cis-myristol-7-eoyl-[acyl-carrier protein] + H+ + NADPH → (R)-3-hydroxy-cis-myristol-7-eoyl-[acyl-carrier protein] + NADP+ | cytosol | 1.1.1.100 | WP_012810583.1 or WP_012810635.1 or WP_012810702.1 or WP_012811659.1 | -
3-hydroxyacyl-[acyl-carrier-protein] dehydratase (n-C14:1) | (R)-3-hydroxy-cis-myristol-7-eoyl-[acyl-carrier protein] → H2O + Trans-3-cis-7-myristoleoyl-[acyl-carrier protein] | cytosol | 4.2.1.61 | WP_012811959.1 | -
Enoyl-[acyl-carrier-protein] reductase (NADPH) (n-C14:1) | H+ + NADPH + Trans-3-cis-7-myristoleoyl-[acyl-carrier protein] → NADP+ + Cis-tetradec-7-enoyl-[acyl-carrier protein] (n-C14:1) | cytosol | 1.3.1.10 | - | -
3-oxoacyl-[acyl-carrier-protein] synthase (n-C16:1) | H+ + Malonyl-[acyl-carrier protein] + Cis-tetradec-7-enoyl-[acyl-carrier protein] (n-C14:1) → 3-oxo-cis-palm-9-eoyl-[acyl-carrier protein] + Acyl carrier protein + CO2 | cytosol | 2.3.1.41 | WP_012809482.1 or WP_012810703.1 or WP_012811662.1 | -
3-oxoacyl-[acyl-carrier-protein] reductase (n-C16:1) | 3-oxo-cis-palm-9-eoyl-[acyl-carrier protein] + H+ + NADPH → (R)-3-hydroxy-cis-palm-9-eoyl-[acyl-carrier protein] + NADP+ | cytosol | 1.1.1.100 | WP_012810583.1 or WP_012810635.1 or WP_012810702.1 or WP_012811659.1 | -
3-hydroxyacyl-[acyl-carrier-protein] dehydratase (n-C16:1) | (R)-3-hydroxy-cis-palm-9-eoyl-[acyl-carrier protein] → H2O + Trans-3-cis-9-palmitoleoyl-[acyl-carrier protein] | cytosol | 4.2.1.61 | WP_012811959.1 | -
Enoyl-[acyl-carrier-protein] reductase (NADPH) (n-C16:1) | H+ + NADPH + Trans-3-cis-9-palmitoleoyl-[acyl-carrier protein] → Cis-hexadec-9-enoyl-[acyl-carrier protein] (n-C16:1) + NADP+ | cytosol | 1.3.1.10 | - | -
3-oxoacyl-[acyl-carrier-protein] synthase (n-C18:1) | H+ + Cis-hexadec-9-enoyl-[acyl-carrier protein] (n-C16:1) + Malonyl-[acyl-carrier protein] → 3-oxo-cis-vacc-11-enoyl-[acyl-carrier protein] + Acyl carrier protein + CO2 | cytosol | 2.3.1.179 | WP_012809482.1 or WP_012810703.1 or WP_012811662.1 | -
3-oxoacyl-[acyl-carrier-protein] reductase (n-C18:1) | 3-oxo-cis-vacc-11-enoyl-[acyl-carrier protein] + H+ + NADPH → (R)-3-hydroxy-cis-vacc-11-enoyl-[acyl-carrier protein] + NADP+ | cytosol | 1.1.1.100 | WP_012810583.1 or WP_012810635.1 or WP_012810702.1 or WP_012811659.1 | -
3-hydroxyacyl-[acyl-carrier-protein] dehydratase (n-C18:1) | (R)-3-hydroxy-cis-vacc-11-enoyl-[acyl-carrier protein] → H2O + Trans-3-cis-11-vacceoyl-[acyl-carrier protein] | cytosol | 4.2.1.61 | WP_012811959.1 | -
Enoyl-[acyl-carrier-protein] reductase (NADH) (n-C18:1) | H+ + NADH + Trans-3-cis-11-vacceoyl-[acyl-carrier protein] → NAD+ + Cis-octadec-11-enoyl-[acyl-carrier protein] (n-C18:1) | cytosol | 1.3.1.9 | - | -
Acyl-[acyl-carrier-protein] synthetase (n-C14:0) | Acyl carrier protein + ATP + Tetradecanoate (n-C14:0) → AMP + Myristoyl-ACP (n-C14:0ACP) + Diphosphate | cytosol | 6.2.1.20 | WP_012811699.1 or WP_012811733.1 or (WP_008337361.1 and WP_012811699.1) | -
3-oxoacyl-[acyl-carrier-protein] synthase (n-C16:0) | H+ + Malonyl-[acyl-carrier protein] + Myristoyl-ACP (n-C14:0ACP) → 3-Oxohexadecanoyl-[acyl-carrier protein] + Acyl carrier protein + CO2 | cytosol | 2.3.1.86 | WP_012809482.1 or WP_012810703.1 or WP_012811662.1 | -
3-oxoacyl-[acyl-carrier-protein] reductase (n-C16:0) | 3-Oxohexadecanoyl-[acyl-carrier protein] + H+ + NADPH ⇌ R-3-hydroxypalmitoyl-[acyl-carrier protein] + NADP+ | cytosol | 2.3.1.86 | WP_012810583.1 or WP_012810635.1 or WP_012810702.1 or WP_012811659.1 | -
3-hydroxyacyl-[acyl-carrier-protein] dehydratase (n-C16:0) | R-3-hydroxypalmitoyl-[acyl-carrier protein] → H2O + Trans-Hexadec-2-enoyl-[acyl-carrier protein] | cytosol | 4.2.1.59 | WP_012811959.1 | -
Enoyl-[acyl-carrier-protein] reductase (NADPH) (n-C16:0) | H+ + NADPH + Trans-Hexadec-2-enoyl-[acyl-carrier protein] → NADP+ + Palmitoyl-ACP (n-C16:0ACP) | cytosol | 1.3.1.10 | - | -
3-oxoacyl-[acyl-carrier-protein] synthase (n-C18:0) | H+ + Malonyl-[acyl-carrier protein] + Palmitoyl-ACP (n-C16:0ACP) → 3-Oxooctadecanoyl-[acyl-carrier protein] + Acyl carrier protein + CO2 | cytosol | 2.3.1.41 | WP_012809482.1 or WP_012810703.1 or WP_012811662.1 | -
3-oxoacyl-[acyl-carrier-protein] reductase (n-C18:0) | 3-Oxooctadecanoyl-[acyl-carrier protein] + H+ + NADPH ⇌ (R)-3-Hydroxyoctadecanoyl-[acyl-carrier protein] + NADP+ | cytosol | 1.1.1.100 | WP_012810583.1 or WP_012810635.1 or WP_012810702.1 or WP_012811659.1 | -
3-hydroxyacyl-[acyl-carrier-protein] dehydratase (n-C18:0) | (R)-3-Hydroxyoctadecanoyl-[acyl-carrier protein] → H2O + Trans-octadec-2-enoyl-[acyl-carrier protein] | cytosol | 4.2.1.61 | WP_012811959.1 | -
Enoyl-[acyl-carrier-protein] reductase (NADH) (n-C18:0) | H+ + NADH + Trans-octadec-2-enoyl-[acyl-carrier protein] → NAD+ + Octadecanoyl-ACP (n-C18:0ACP) | cytosol | 1.3.1.9 | - | -
Acyl-[acyl-carrier-protein] synthetase  (n-C14:1) | Acyl carrier protein + ATP + Tetradecenoate (n-C14:1) → AMP + Diphosphate + Cis-tetradec-7-enoyl-[acyl-carrier protein] (n-C14:1) | cytosol | 6.2.1.20 | WP_012811699.1 or WP_012811733.1 or (WP_008337361.1 and WP_012811699.1) | -
Acyl-[acyl-carrier-protein] synthetase  (n-C16:0) | Acyl carrier protein + ATP + Hexadecanoate (n-C16:0) → AMP + Palmitoyl-ACP (n-C16:0ACP) + Diphosphate | cytosol | 6.2.1.20 | WP_012811699.1 or WP_012811733.1 or (WP_008337361.1 and WP_012811699.1) | -
Acyl-[acyl-carrier-protein] synthetase  (n-C16:1) | Acyl carrier protein + ATP + Hexadecenoate (n-C16:1) → AMP + Cis-hexadec-9-enoyl-[acyl-carrier protein] (n-C16:1) + Diphosphate | cytosol | - | WP_012811699.1 or WP_012811733.1 or (WP_008337361.1 and WP_012811699.1) | -
Acyl-[acyl-carrier-protein] synthetase  (n-C18:1) | Acyl carrier protein + ATP + Octadecenoate (n-C18:1) → AMP + Cis-octadec-11-enoyl-[acyl-carrier protein] (n-C18:1) + Diphosphate | cytosol | - | WP_012811699.1 or WP_012811733.1 or (WP_008337361.1 and WP_012811699.1) | -
Acyl-[acyl-carrier-protein] synthetase  (n-C18:0) | Acyl carrier protein + ATP + Octadecanoate (n-C18:0) → AMP + Octadecanoyl-ACP (n-C18:0ACP) + Diphosphate | cytosol | 6.2.1.20 | WP_012811733.1 or (WP_008337361.1 and WP_012811699.1) | -
Acyl-[acyl-carrier-protein] synthetase  (n-C12:0) | Acyl carrier protein + ATP + Dodecanoate (n-C12:0) → AMP + Dodecanoyl-ACP (n-C12:0ACP) + Diphosphate | cytosol | 6.2.1. | WP_012811733.1 or (WP_008337361.1 and WP_012811699.1) | -
3-oxoacyl-[acyl-carrier-protein] synthase (n-C14:0) | Dodecanoyl-ACP (n-C12:0ACP) + H+ + Malonyl-[acyl-carrier protein] → 3-Oxotetradecanoyl-[acyl-carrier protein] + Acyl carrier protein + CO2 | cytosol | 2.3.1.86 | WP_012809482.1 or WP_012810703.1 or WP_012811662.1 | -
3-oxoacyl-[acyl-carrier-protein] reductase (n-C14:0) | 3-Oxotetradecanoyl-[acyl-carrier protein] + H+ + NADPH ⇌ (R)-3-Hydroxytetradecanoyl-[acyl-carrier protein] + NADP+ | cytosol | 2.3.1.86 | WP_012810583.1 or WP_012810635.1 or WP_012810702.1 or WP_012811659.1 | -
3-hydroxyacyl-[acyl-carrier-protein] dehydratase (n-C14:0) | (R)-3-Hydroxytetradecanoyl-[acyl-carrier protein] → H2O + Trans-Tetradec-2-enoyl-[acyl-carrier protein] | cytosol | 4.2.1.59 | WP_012811959.1 | -
Enoyl-[acyl-carrier-protein] reductase (NADH) (n-C14:0) | H+ + NADH + Trans-Tetradec-2-enoyl-[acyl-carrier protein] → Myristoyl-ACP (n-C14:0ACP) + NAD+ | cytosol | 2.3.1.- | - | -
Enoyl-[acyl-carrier-protein] reductase (NADPH) (n-C14:0) | H+ + NADPH + Trans-Tetradec-2-enoyl-[acyl-carrier protein] → Myristoyl-ACP (n-C14:0ACP) + NADP+ | cytosol | 2.3.1.86 | - | -
Acyl-[acyl-carrier-protein] synthetase  (n-C10:0) | Acyl carrier protein + ATP + Decanoate (n-C10:0) → AMP + Decanoyl-ACP (n-C10:0ACP) + Diphosphate | cytosol | 6.2.1.20 | WP_012811733.1 or (WP_008337361.1 and WP_012811699.1) | -
3-oxoacyl-[acyl-carrier-protein] synthase (n-C12:0) | Decanoyl-ACP (n-C10:0ACP) + H+ + Malonyl-[acyl-carrier protein] → 3-Oxododecanoyl-[acyl-carrier protein] + Acyl carrier protein + CO2 | cytosol | 2.3.1.86 | WP_012809482.1 or WP_012810703.1 or WP_012811662.1 | -
3-oxoacyl-[acyl-carrier-protein] reductase (n-C12:0) | 3-Oxododecanoyl-[acyl-carrier protein] + H+ + NADPH ⇌ (R)-3-Hydroxydodecanoyl-[acyl-carrier protein] + NADP+ | cytosol | 2.3.1.86 | WP_012810583.1 or WP_012810635.1 or WP_012810702.1 or WP_012811659.1 | -
3-hydroxyacyl-[acyl-carrier-protein] dehydratase (n-C12:0) | (R)-3-Hydroxydodecanoyl-[acyl-carrier protein] → H2O + Trans-Dodec-2-enoyl-[acyl-carrier protein] | cytosol | 4.2.1.59 | WP_012811959.1 | -
Enoyl-[acyl-carrier-protein] reductase (NADH) (n-C12:0) | H+ + NADH + Trans-Dodec-2-enoyl-[acyl-carrier protein] → Dodecanoyl-ACP (n-C12:0ACP) + NAD+ | cytosol | 2.3.1.- | - | -
Acyl-[acyl-carrier-protein] synthetase  (n-C8:0) | Acyl carrier protein + ATP + Octanoate (n-C8:0) → AMP + Octanoyl-ACP (n-C8:0ACP) + Diphosphate | cytosol | 6.2.1. | WP_012811733.1 or (WP_008337361.1 and WP_012811699.1) | -
Enoyl-[acyl-carrier-protein] reductase (NADPH) (n-C4:0) | But-2-enoyl-[acyl-carrier protein] + H+ + NADPH → Butyryl-ACP (n-C4:0ACP) + NADP+ | cytosol | 2.3.1.86 | - | -
D-alanine-D-alanine ligase (reversible) | 2 D-Alanine + ATP ⇌ ADP + D-Alanyl-D-alanine + H+ + Phosphate | cytosol | 6.3.2.4 | WP_012810953.1 | -
UDP-N-acetylmuramoyl-L-alanyl-D-glutamyl-meso-2,6-diaminopimeloyl-D-alanyl-D-alanine synthetase | D-Alanyl-D-alanine + ATP + UDP-N-acetylmuramoyl-L-alanyl-D-gamma-glutamyl-meso-2,6-diaminopimelate → ADP + H+ + Phosphate + UDP-N-acetylmuramoyl-L-alanyl-D-glutamyl-meso-2,6-diaminopimeloyl-D-alanyl-D-alanine | cytosol | 6.3.2.10 | WP_012810952.1 | -
Phospho-N-acetylmuramoyl-pentapeptide-transferase (meso-2,6-diaminopimelate) | Undecaprenyl phosphate + UDP-N-acetylmuramoyl-L-alanyl-D-glutamyl-meso-2,6-diaminopimeloyl-D-alanyl-D-alanine → Undecaprenyl-diphospho-N-acetylmuramoyl-L-alanyl-D-glutamyl-meso-2,6-diaminopimeloyl-D-alanyl-D-alanine + UMP | cytosol | 2.7.8.13 | WP_012810642.1 | -
UDP-N-acetylglucosamine-N-acetylmuramyl-(pentapeptide)pyrophosphoryl-undecaprenol N-acetylglucosamine transferase | UDP-N-acetyl-D-glucosamine + Undecaprenyl-diphospho-N-acetylmuramoyl-L-alanyl-D-glutamyl-meso-2,6-diaminopimeloyl-D-alanyl-D-alanine → H+ + Undecaprenyl-diphospho-N-acetylmuramoyl-(N-acetylglucosamine)-L-ala-D-glu-meso-2,6-diaminopimeloyl-D-ala-D-ala + UDP | cytosol | 2.4.1.227 | WP_012810645.1 | -
PBP substrate translocator | Undecaprenyl-diphospho-N-acetylmuramoyl-(N-acetylglucosamine)-L-ala-D-glu-meso-2,6-diaminopimeloyl-D-ala-D-ala [cytosol] ⇌ Undecaprenyl-diphospho-N-acetylmuramoyl-(N-acetylglucosamine)-L-ala-D-glu-meso-2,6-diaminopimeloyl-D-ala-D-ala [extracellular space] | several | - | WP_012810651.1 | -
Murein polymerizing transglycosylase 2 (three linked units) | Two linked disacharide pentapeptide murein units (uncrosslinked, middle of chain) + Undecaprenyl-diphospho-N-acetylmuramoyl-(N-acetylglucosamine)-L-ala-D-glu-meso-2,6-diaminopimeloyl-D-ala-D-ala → H+ + Three linked disacharide pentapeptide murein units (uncrosslinked, middle of chain) + Undecaprenyl diphosphate | extracellular space | - | WP_012811397.1 | -
Murein crosslinking transpeptidase 1A:(A2pm->D-ala) (periplasm) | Three linked disacharide pentapeptide murein units (uncrosslinked, middle of chain) → 2 D-Alanine + Three disacharide linked murein units (pentapeptide crosslinked tetrapeptide (A2pm->D-ala) tetrapeptide corsslinked tetrapeptide (A2pm->D-ala)) (middle of chain) | extracellular space | - | WP_012811397.1 | -
Murein D,D-carboxypeptidase (murein5px4px4p) (periplasm) | H2O + Three disacharide linked murein units (pentapeptide crosslinked tetrapeptide (A2pm->D-ala) tetrapeptide corsslinked tetrapeptide (A2pm->D-ala)) (middle of chain) → D-Alanine + Three disacharide linked murein units (tetrapeptide crosslinked tetrapeptide (A2pm->D-ala) & tetrapeptide corsslinked tetrapeptide (A2pm->D-ala)) (middle of chain) | extracellular space | 3.4.16.4 | WP_012809778.1 or WP_012811053.1 | -
Undecaprenyl-diphosphatase (periplasm) | H2O + Undecaprenyl diphosphate → H+ + Phosphate + Undecaprenyl phosphate | extracellular space | - | WP_012809651.1 | -
Murein polymerizing transglycosylase | 2 Undecaprenyl-diphospho-N-acetylmuramoyl-(N-acetylglucosamine)-L-ala-D-glu-meso-2,6-diaminopimeloyl-D-ala-D-ala → 2 H+ + Two linked disacharide pentapeptide murein units (uncrosslinked, middle of chain) + 2 Undecaprenyl diphosphate | extracellular space | - | WP_012811397.1 | -
Murein crosslinking transpeptidase 1A:(A2pm->D-ala) (periplasm) | Two linked disacharide pentapeptide murein units (uncrosslinked, middle of chain) → D-Alanine + Two disacharide linked murein units, pentapeptide crosslinked tetrapeptide (A2pm->D-ala) (middle of chain) | extracellular space | - | WP_012811397.1 | -
Murein D,D-carboxypeptidase (murein5px4p) (periplasm) | H2O + Two disacharide linked murein units, pentapeptide crosslinked tetrapeptide (A2pm->D-ala) (middle of chain) → D-Alanine + Two disacharide linked murein units, tetrapeptide corsslinked tetrapeptide (A2pm->D-ala) (middle of chain) | extracellular space | 3.4.16.4 | WP_012809778.1 or WP_012811053.1 | -
Murein crosslinking transpeptidase 1B:(A2pm->A2pm) (periplasm) | Two linked disacharide pentapeptide murein units (uncrosslinked, middle of chain) → D-Alanyl-D-alanine + Two disacharide linked murein units, pentapeptide corsslinked tripeptide (A2pm->A2pm) (middle of chain) | extracellular space | - | WP_012811397.1 | -
Murein D,D-carboxypeptidase (murein5p5p) (periplasm) | H2O + Two linked disacharide pentapeptide murein units (uncrosslinked, middle of chain) → D-Alanine + Two linked disacharide pentapeptide and tetrapeptide murein units (uncrosslinked, middle of chain) | extracellular space | 3.4.16.4 | WP_012809778.1 or WP_012811053.1 | -
Murein D,D-carboxypeptidase (murein5p4p) (periplasm) | H2O + Two linked disacharide pentapeptide and tetrapeptide murein units (uncrosslinked, middle of chain) → D-Alanine + Two linked disacharide tetrapeptide murein units (uncrosslinked, middle of chain) | extracellular space | 3.4.16.4 | WP_012809778.1 or WP_012811053.1 | -
Ethanolamine ammonia-lyase | Ethanolamine → Acetaldehyde + Ammonium | cytosol | 4.3.1.7 | - | -
Fatty-acid-CoA ligase (decanoate transport via vectoral Co-A coupling) | ATP [cytosol] + CoA [cytosol] + Decanoate (n-C10:0) [periplasm] + H+ [periplasm] → AMP [cytosol] + Decanoyl-CoA (n-C10:0CoA) [cytosol] + H+ [cytosol] + Diphosphate [cytosol] | several | - | WP_008340756.1 or WP_012811317.1 or WP_012811646.1 or WP_012811649.1 or WP_081442603.1 | -
Fatty-acid-CoA thioesterase (decanoate) | Decanoyl-CoA (n-C10:0CoA) + H2O → CoA + Decanoate (n-C10:0) + H+ | cytosol | 3.1.2.2 | - | -
Fatty-acid-CoA ligase (dodecanoate transport via vectoral Co-A coupling) | ATP [cytosol] + CoA [cytosol] + Dodecanoate (n-C12:0) [periplasm] + H+ [periplasm] → AMP [cytosol] + Dodecanoyl-CoA (n-C12:0CoA) [cytosol] + H+ [cytosol] + Diphosphate [cytosol] | several | - | WP_008340756.1 or WP_012811317.1 or WP_012811646.1 or WP_012811649.1 or WP_081442603.1 | -
Fatty-acid-CoA thioesterase (dodecanoate) | Dodecanoyl-CoA (n-C12:0CoA) + H2O → CoA + Dodecanoate (n-C12:0) + H+ | cytosol | 3.1.2.2 | - | -
Fatty-acid-CoA ligase (tetradecanoate transport via vectoral Co-A coupling) | ATP [cytosol] + CoA [cytosol] + H+ [periplasm] + Tetradecanoate (n-C14:0) [periplasm] → AMP [cytosol] + H+ [cytosol] + Diphosphate [cytosol] + Tetradecanoyl-CoA (n-C14:0CoA) [cytosol] | several | - | WP_008340756.1 or WP_012811317.1 or WP_012811646.1 or WP_012811649.1 or WP_081442603.1 | -
Fatty-acid-CoA thioesterase (tetradecanoate) | H2O + Tetradecanoyl-CoA (n-C14:0CoA) → CoA + H+ + Tetradecanoate (n-C14:0) | cytosol | 3.1.2.2 | WP_012810717.1 | -
Fatty-acid-CoA ligase (tetradecenoate transport via vectoral Co-A coupling) | ATP [cytosol] + CoA [cytosol] + H+ [periplasm] + Tetradecenoate (n-C14:1) [periplasm] → AMP [cytosol] + H+ [cytosol] + Diphosphate [cytosol] + Tetradecenoyl-CoA (n-C14:1CoA) [cytosol] | several | - | WP_008340756.1 or WP_012811317.1 or WP_012811646.1 or WP_012811649.1 | -
Fatty-acid-CoA thioesterase (tetradecenoate) | H2O + Tetradecenoyl-CoA (n-C14:1CoA) → CoA + H+ + Tetradecenoate (n-C14:1) | cytosol | - | - | -
Fatty-acid-CoA ligase (hexadecanoate transport via vectoral Co-A coupling) | ATP [cytosol] + CoA [cytosol] + H+ [periplasm] + Hexadecanoate (n-C16:0) [periplasm] → AMP [cytosol] + H+ [cytosol] + Palmitoyl-CoA (n-C16:0CoA) [cytosol] + Diphosphate [cytosol] | several | - | WP_008340756.1 or WP_012811317.1 or WP_012811646.1 or WP_012811649.1 or WP_081442603.1 | -
Fatty-acid-CoA thioesterase (hexadecanoate) | H2O + Palmitoyl-CoA (n-C16:0CoA) → CoA + H+ + Hexadecanoate (n-C16:0) | cytosol | 3.1.2.22 | WP_012810717.1 | -
Fatty-acid-CoA ligase (hexadecenoate transport via vectoral Co-A coupling) | ATP [cytosol] + CoA [cytosol] + H+ [periplasm] + Hexadecenoate (n-C16:1) [periplasm] → AMP [cytosol] + H+ [cytosol] + Hexadecenoyl-CoA (n-C16:1CoA) [cytosol] + Diphosphate [cytosol] | several | - | WP_008340756.1 or WP_012811317.1 or WP_012811646.1 or WP_012811649.1 | -
Fatty-acid-CoA thioesterase (hexadecenoate) | H2O + Hexadecenoyl-CoA (n-C16:1CoA) → CoA + H+ + Hexadecenoate (n-C16:1) | cytosol | - | WP_012810717.1 | -
Fatty-acid-CoA ligase (octadecanoate transport via vectoral Co-A coupling) | ATP [cytosol] + CoA [cytosol] + H+ [periplasm] + Octadecanoate (n-C18:0) [periplasm] → AMP [cytosol] + H+ [cytosol] + Diphosphate [cytosol] + Stearoyl-CoA (n-C18:0CoA) [cytosol] | several | - | WP_008340756.1 or WP_012811317.1 or WP_012811646.1 or WP_012811649.1 | -
Fatty-acid-CoA ligase (octadecenoate transport via vectoral Co-A coupling) | ATP [cytosol] + CoA [cytosol] + H+ [periplasm] + Octadecenoate (n-C18:1) [periplasm] → AMP [cytosol] + H+ [cytosol] + Octadecenoyl-CoA (n-C18:1CoA) [cytosol] + Diphosphate [cytosol] | several | - | WP_008340756.1 or WP_012811317.1 or WP_012811646.1 or WP_012811649.1 | -
Fatty-acid-CoA thioesterase (octadecenoate) | H2O + Octadecenoyl-CoA (n-C18:1CoA) → CoA + H+ + Octadecenoate (n-C18:1) | cytosol | - | - | -
Fatty-acid-CoA ligase (hexanoate transport via vectoral Co-A coupling) | ATP [cytosol] + CoA [cytosol] + H+ [periplasm] + Hexanoate (n-C6:0) [periplasm] → AMP [cytosol] + H+ [cytosol] + Hexanoyl-CoA (n-C6:0CoA) [cytosol] + Diphosphate [cytosol] | several | - | WP_008340756.1 or WP_012811317.1 or WP_012811646.1 or WP_012811649.1 or WP_081442603.1 | -
Fatty-acid-CoA ligase (octanoate transport via vectoral Co-A coupling) | ATP [cytosol] + CoA [cytosol] + H+ [periplasm] + Octanoate (n-C8:0) [periplasm] → AMP [cytosol] + H+ [cytosol] + Octanoyl-CoA (n-C8:0CoA) [cytosol] + Diphosphate [cytosol] | several | - | WP_008340756.1 or WP_012811317.1 or WP_012811646.1 or WP_012811649.1 or WP_081442603.1 | -
Fatty-acid-CoA thioesterase (octanoate) | H2O + Octanoyl-CoA (n-C8:0CoA) → CoA + H+ + Octanoate (n-C8:0) | cytosol | - | - | -
Glucosamine-1-phosphate N-acetyltransferase | Acetyl-CoA + D-Glucosamine 1-phosphate → N-Acetyl-D-glucosamine 1-phosphate + CoA + H+ | cytosol | 2.3.1.157 | WP_012809623.1 or WP_012810945.1 | -
UDP-N-acetylglucosamine diphosphorylase | N-Acetyl-D-glucosamine 1-phosphate + H+ + UTP → Diphosphate + UDP-N-acetyl-D-glucosamine | cytosol | 2.7.7.23 | WP_012809623.1 or WP_012810945.1 | -
UDP-N-acetylglucosamine 1-carboxyvinyltransferase | Phosphoenolpyruvate + UDP-N-acetyl-D-glucosamine → Phosphate + UDP-N-acetyl-3-O-(1-carboxyvinyl)-D-glucosamine | cytosol | 2.5.1.7 | WP_012811966.1 or WP_041707386.1 or WP_081442624.1 | -
UDP-N-acetylenolpyruvoylglucosamine reductase | H+ + NADPH + UDP-N-acetyl-3-O-(1-carboxyvinyl)-D-glucosamine → NADP+ + UDP-N-acetylmuramate | cytosol | 1.3.1.98 | WP_012810646.1 | -
UDP-N-acetylmuramoyl-L-alanine synthetase | L-Alanine + ATP + UDP-N-acetylmuramate → ADP + H+ + Phosphate + UDP-N-acetylmuramoyl-L-alanine | cytosol | 6.3.2.8 | WP_012811131.1 | -
UDP-N-acetylmuramoyl-L-alanyl-D-glutamate synthetase | ATP + D-Glutamate + UDP-N-acetylmuramoyl-L-alanine → ADP + H+ + Phosphate + UDP-N-acetylmuramoyl-L-alanyl-D-glutamate | cytosol | 6.3.2.9 | WP_012810643.1 | -
UDP-N-acetylmuramoyl-L-alanyl-D-glutamyl-meso-2,6-diaminopimelate synthetase | Meso-2,6-Diaminoheptanedioate + ATP + UDP-N-acetylmuramoyl-L-alanyl-D-glutamate → ADP + H+ + Phosphate + UDP-N-acetylmuramoyl-L-alanyl-D-gamma-glutamyl-meso-2,6-diaminopimelate | cytosol | 6.3.2.13 | WP_012810409.1 or WP_012810641.1 or WP_081442600.1 | -
UTP-glucose-1-phosphate uridylyltransferase (irreversible) | D-Glucose 1-phosphate + H+ + UTP → Diphosphate + UDPglucose | cytosol | 2.7.7.9 | WP_012811348.1 | -
Glutamine-fructose-6-phosphate transaminase | D-Fructose 6-phosphate + L-Glutamine → D-Glucosamine 6-phosphate + L-Glutamate | cytosol | 2.6.1.16 | WP_012811905.1 | -
Phosphoglucosamine mutase | D-Glucosamine 1-phosphate ⇌ D-Glucosamine 6-phosphate | cytosol | 5.4.2.10 | WP_012811906.1 | -
Glutamate racemase | D-Glutamate ⇌ L-Glutamate | cytosol | 5.1.1.3 | WP_012811149.1 | -
Murein D,D-carboxypeptidase (murein5p3p) (periplasm) | H2O + Two linked disacharide pentapeptide and tripeptide murein units (uncrosslinked, middle of chain) → D-Alanine + Two linked disacharide tetrapeptide and tripeptide murein units (uncrosslinked, middle of chain) | extracellular space | 3.4.16.4 | WP_012809778.1 or WP_012811053.1 | -
Myo-inositol 1-phosphatase | H2O + 1D-myo-Inositol 1-phosphate → Myo-Inositol + Phosphate | cytosol | 3.1.3.25 | WP_012810379.1 | -
Undecaprenyl-diphosphatase | H2O + Undecaprenyl diphosphate → H+ + Phosphate + Undecaprenyl phosphate | cytosol | - | WP_012809651.1 or WP_012809806.1 or WP_012810976.1 or WP_012811871.1 | -
GDP-mannose phyrophosphatase | GDP-D-mannose + H2O → GMP + 2 H+ + D-Mannose 1-phosphate | cytosol | 3.6.1.21 | - | -
Mannose-1-phosphate guanylyltransferase (GDP) | GDP + H+ + D-Mannose 1-phosphate → GDP-D-mannose + Phosphate | cytosol | 2.7.7.22 | WP_041707211.1 | -

Genes: WP_012811959.1, WP_012810583.1, WP_012810635.1, WP_012810702.1, WP_012811659.1, WP_012809482.1, WP_012810703.1, WP_012811662.1, WP_012811699.1, WP_012811733.1, WP_008337361.1, WP_012810953.1, WP_012810717.1, WP_008340756.1, WP_012811317.1, WP_012811646.1, WP_012811649.1, WP_081442603.1, WP_012809623.1, WP_012810945.1, WP_012811348.1, WP_012811905.1, WP_012811149.1, WP_041707211.1, WP_012811397.1, WP_012809778.1, WP_012811053.1, WP_012810379.1, WP_012810642.1, WP_012811906.1, WP_012810409.1, WP_012810641.1, WP_081442600.1, WP_012810651.1, WP_012811966.1, WP_041707386.1, WP_081442624.1, WP_012810645.1, WP_012810643.1, WP_012811131.1, WP_012810646.1, WP_012809651.1, WP_012809806.1, WP_012810976.1, WP_012811871.1, WP_012810952.1